Aminobenzoate degradation - Cytobacillus solani
KEGG pathway csoa00627
Organism: Cytobacillus solani (Prokaryotes > Bacteria > Bacilli > Cytobacillus)
Projected from a reference pathway through KEGG orthologs, so not all of it need apply to this organism.
Only part of this genome's gene assignments is listed here.
Class: Metabolism > Xenobiotics biodegradation and metabolism

[Reactions]
* Phenol => 4-Hydroxybenzoate. 4-Hydroxybenzoate <=> Phenol + CO2 (R01238, EC 4.1.1.61). Catalysed by flavin prenyltransferase: LIS82_13105.
* Crotonoyl-CoA => (S)-3-Hydroxybutanoyl-CoA. (S)-3-Hydroxybutanoyl-CoA <=> Crotonoyl-CoA + H2O (R03026, EC 4.2.1.17). Catalysed by enoyl-CoA hydratase: LIS82_12675.
* 3-Hydroxy-5-oxohexanoate => 3-Hydroxy-5-oxohexanoyl-CoA. 3-Hydroxy-5-oxohexanoate + Acetyl-CoA <=> 3-Hydroxy-5-oxohexanoyl-CoA + Acetate (R07832, EC 2.8.3.8). Catalysed by acetate CoA/acetoacetate CoA-transferase alpha subunit: LIS82_17480; acetate CoA/acetoacetate CoA-transferase beta subunit: LIS82_17475.
